Organism: Crenobacter intestini. Proteins placed by automatic annotation (unreviewed entries).

Member: cysteine desulfurase (EC 2.8.1.7). Genes: iscS (E5K04_09265, A0A4T0UTX1)
  (sulfur carrier)-H + L-cysteine = (sulfur carrier)-SH + L-alanine [RHEA:43892]

Pathway: iron-sulfur cluster biosynthesis (cofactor biosynthesis) in Crenobacter intestini.
